Cofactor and Prosthetic Group Biosynthesis in Mycobacterium brumae
Subsystem of EMBL GEMs Mycobacterium brumae, a genome-scale metabolic model of Mycobacterium brumae. It holds 110 reactions and 97 genes.
The model file names no subsystems; reactions are grouped by the subsystem or pathway that their identifiers have in BiGG, VMH, KEGG or MetaCyc, so a group may be only a fragment of its pathway.

1. 4-amino-4-deoxychorismate synthase (ADCS), EC 2.6.1.85
   Chorismate + L-Glutamine => 4-amino-4-deoxychorismate + L-Glutamate  (cytosol)
   Genes: WP_090586512.1 and WP_090589171.1

2. 4-aminobenzoate synthase (ADCL), EC 4.1.3.38
   4-amino-4-deoxychorismate => 4-Aminobenzoate + H+ + Pyruvate  (cytosol)
   Genes: WP_090584677.1 or WP_090590390.1

3. Dihydropteroate synthase (DHPS2), EC 2.5.1.15
   4-Aminobenzoate + 6-hydroxymethyl-dihydropterin pyrophosphate => Dihydropteroate + Diphosphate  (cytosol)
   Genes: WP_090589378.1 or WP_090589602.1

4. Dihydrofolate synthase (DHFS), EC 6.3.2.17
   ATP + Dihydropteroate + L-Glutamate => ADP + 7,8-Dihydrofolate + H+ + Phosphate  (cytosol)
   Genes: WP_090593564.1

5. Dihydrofolate reductase (DHFR), EC 1.5.1.3
   7,8-Dihydrofolate + H+ + NADPH <=> NADP+ + 5,6,7,8-Tetrahydrofolate  (cytosol)
   Genes: WP_090584938.1

6. 1-deoxy-D-xylulose 5-phosphate synthase (DXPS), EC 2.2.1.7
   Glyceraldehyde 3-phosphate + H+ + Pyruvate => CO2 + 1-deoxy-D-xylulose 5-phosphate  (cytosol)
   Genes: WP_090584789.1

7. 1-deoxy-D-xylulose reductoisomerase (DXPRIi), EC 1.1.1.267
   1-deoxy-D-xylulose 5-phosphate + H+ + NADPH => 2-C-methyl-D-erythritol 4-phosphate + NADP+  (cytosol)
   Genes: WP_090585330.1

8. 2-C-methyl-D-erythritol 4-phosphate cytidylyltransferase (MEPCT), EC 2.7.7.60
   2-C-methyl-D-erythritol 4-phosphate + CTP + H+ => 4-(cytidine 5'-diphospho)-2-C-methyl-D-erythritol + Diphosphate  (cytosol)
   Genes: WP_090593333.1

9. 4-(cytidine 5'-diphospho)-2-C-methyl-D-erythritol kinase (CDPMEK), EC 2.7.1.148
   4-(cytidine 5'-diphospho)-2-C-methyl-D-erythritol + ATP => 2-phospho-4-(cytidine 5'-diphospho)-2-C-methyl-D-erythritol + ADP + H+  (cytosol)
   Genes: WP_090589177.1

10. 2-C-methyl-D-erythritol 2,4-cyclodiphosphate synthase (MECDPS), EC 4.6.1.12
   2-phospho-4-(cytidine 5'-diphospho)-2-C-methyl-D-erythritol => 2-C-methyl-D-erythritol 2,4-cyclodiphosphate + CMP  (cytosol)
   Genes: WP_090593330.1

11. 2C-methyl-D-erythritol 2,4 cyclodiphosphate dehydratase (MECDPDH2)
   2-C-methyl-D-erythritol 2,4-cyclodiphosphate + NADH => 1-hydroxy-2-methyl-2-(E)-butenyl 4-diphosphate + H2O + NAD+  (cytosol)
   Genes: WP_090585326.1 or WP_090588145.1

12. 1-hydroxy-2-methyl-2-(E)-butenyl 4-diphosphate reductase (dmpp) (DMPPS), EC 1.17.1.2
   H+ + 1-hydroxy-2-methyl-2-(E)-butenyl 4-diphosphate + NADH => Dimethylallyl diphosphate + H2O + NAD+  (cytosol)
   Genes: WP_090585803.1 or WP_090589254.1

13. Dimethylallyltranstransferase (DMATT), EC 2.5.1.1
   Dimethylallyl diphosphate + Isopentenyl diphosphate => Geranyl diphosphate + Diphosphate  (cytosol)
   Genes: WP_090592686.1

14. Geranyltranstransferase (GRTT), EC 2.5.1.10
   Geranyl diphosphate + Isopentenyl diphosphate => Farnesyl diphosphate + Diphosphate  (cytosol)
   Genes: WP_090589236.1

15. Octaprenyl pyrophosphate synthase (OCTDPS), EC 2.5.1.90
   Farnesyl diphosphate + 5 Isopentenyl diphosphate => All-trans-Octaprenyl diphosphate + 5 Diphosphate  (cytosol)
   Genes: WP_090588480.1

16. 1,4-dihydroxy-2-naphthoate octaprenyltransferase (DHNAOT)
   1,4-Dihydroxy-2-naphthoate + All-trans-Octaprenyl diphosphate => 2-Demethylmenaquinone 8 + CO2 + H+ + Diphosphate  (cytosol)
   Genes: WP_090588548.1

17. S-adenosylmethione:2-demethylmenaquinone methyltransferase (AMMQT8_2)
   2-Demethylmenaquinone 8 + S-Adenosyl-L-methionine => S-Adenosyl-L-homocysteine + H+ + Menaquinone 8  (cytosol)
   Genes: WP_090586609.1

18. 1-hydroxy-2-methyl-2-(E)-butenyl 4-diphosphate reductase (ipdp) (IPDPS), EC 1.17.1.2
   H+ + 1-hydroxy-2-methyl-2-(E)-butenyl 4-diphosphate + NADH => H2O + Isopentenyl diphosphate + NAD+  (cytosol)
   Genes: WP_090585803.1 or WP_090589254.1

19. Pyridoxine 5'-phosphate synthase (PDX5PS)
   1-deoxy-D-xylulose 5-phosphate + NAD+ + O-Phospho-4-hydroxy-L-threonine => CO2 + H+ + 2 H2O + NADH + Pyridoxine 5'-phosphate + Phosphate  (cytosol)

20. Pyridoxine 5'-phosphate oxidase (PDX5POi), EC 1.4.3.5
   O2 + Pyridoxine 5'-phosphate => Hydrogen peroxide + Pyridoxal 5'-phosphate  (cytosol)
   Genes: WP_090588343.1 or WP_090589087.1

21. D-alanine transaminase (ALATA_D2)
   D-Alanine + Pyridoxal 5'-phosphate => Pyridoxamine 5'-phosphate + Pyruvate  (cytosol)
   Genes: WP_090589241.1

22. Hypothetical enyme (HYPOE), EC 3.1.3.74
   H2O + Pyridoxamine 5'-phosphate => Phosphate + Pyridoxamine  (cytosol)

23. Pyridoxamine 5'-phosphate oxidase (PYAM5PO), EC 1.4.3.5
   H2O + O2 + Pyridoxamine 5'-phosphate => Hydrogen peroxide + Ammonium + Pyridoxal 5'-phosphate  (cytosol)
   Genes: WP_090588343.1 or WP_090589087.1

24. Alanine transaminase (ALATA_L2)
   L-Alanine + Pyridoxal 5'-phosphate => Pyridoxamine 5'-phosphate + Pyruvate  (cytosol)
   Genes: WP_090589241.1

25. Pyridoxal 5-phosphate phosphatase (PYDXPP), EC 3.1.3.74
   H2O + Pyridoxal 5'-phosphate => Phosphate + Pyridoxal  (cytosol)
   Genes: WP_090587274.1

26. Pyridoxal kinase (PYDXK), EC 2.7.1.35
   ATP + Pyridoxal => ADP + H+ + Pyridoxal 5'-phosphate  (cytosol)

27. Thiazole phosphate synthesis (THZPSN)
   ATP + L-Cysteine + 1-deoxy-D-xylulose 5-phosphate + L-Tyrosine => 4-Methyl-5-(2-phosphoethyl)-thiazole + L-Alanine + AMP + CO2 + H+ + H2O + Diphosphate + 4-Hydroxy-benzyl alcohol  (cytosol)
   Genes: WP_090588688.1 or WP_090588913.1

28. Thiamine-phosphate diphosphorylase (TMPPP), EC 2.5.1.3
   2-Methyl-4-amino-5-hydroxymethylpyrimidine diphosphate + 4-Methyl-5-(2-phosphoethyl)-thiazole + H+ => Diphosphate + Thiamin monophosphate  (cytosol)
   Genes: WP_090588689.1

29. Thiamine-phosphate kinase (TMPK), EC 2.7.4.16
   ATP + Thiamin monophosphate => ADP + Thiamine diphosphate  (cytosol)
   Genes: WP_090585439.1

30. 2-oxoglutarate decarboxylase (OXGDC2), EC 4.1.1.71
   2-Oxoglutarate + H+ + Thiamine diphosphate => CO2 + Succinate semialdehyde-thiamin diphosphate anion  (cytosol)
   Genes: WP_090588495.1

31. 2-succinyl-6-hydroxy-2,4-cyclohexadiene 1-carboxylate synthase (SHCHCS2)
   Isochorismate + Succinate semialdehyde-thiamin diphosphate anion => 2-Succinyl-6-hydroxy-2,4-cyclohexadiene-1-carboxylate + Pyruvate + Thiamine diphosphate  (cytosol)
   Genes: WP_090588495.1

32. O-succinylbenzoate-CoA synthase (SUCBZS), EC 4.2.1.113
   2-Succinyl-6-hydroxy-2,4-cyclohexadiene-1-carboxylate => H2O + O-Succinylbenzoate  (cytosol)
   Genes: WP_090588893.1 or WP_090591846.1

33. O-succinylbenzoate-CoA ligase (SUCBZL), EC 6.2.1.26
   ATP + CoA + O-Succinylbenzoate => AMP + Diphosphate + O-Succinylbenzoyl-CoA  (cytosol)
   Genes: WP_090588532.1 or WP_090588789.1

34. Naphthoate synthase (NPHS), EC 4.1.3.36
   O-Succinylbenzoyl-CoA => CoA + 1,4-Dihydroxy-2-naphthoate  (cytosol)
   Genes: WP_090588509.1 or WP_090590449.1

35. Glutamyl-tRNA synthetase (GLUTRS), EC 6.1.1.24
   ATP + L-Glutamate + TRNA (Glu) => AMP + L-Glutamyl-tRNA(Glu) + Diphosphate  (cytosol)
   Genes: WP_090587019.1

36. Glutamyl-tRNA reductase (GLUTRR), EC 1.2.1.70
   L-Glutamyl-tRNA(Glu) + H+ + NADPH => L-Glutamate 1-semialdehyde + NADP+ + TRNA (Glu)  (cytosol)
   Genes: WP_090588586.1

37. Glutamate-1-semialdehyde aminotransferase (G1SAT), EC 5.4.3.8
   L-Glutamate 1-semialdehyde <=> 5-Amino-4-oxopentanoate  (cytosol)
   Genes: WP_090588561.1

38. Porphobilinogen synthase (PPBNGS), EC 4.2.1.24
   2 5-Amino-4-oxopentanoate => H+ + 2 H2O + Porphobilinogen  (cytosol)
   Genes: WP_090588578.1

39. Hydroxymethylbilane synthase (HMBS), EC 4.3.1.8
   H2O + 4 Porphobilinogen => Hydroxymethylbilane + 4 Ammonium  (cytosol)
   Genes: WP_090588583.1

40. Uroporphyrinogen-III synthase (UPP3S), EC 4.2.1.75
   Hydroxymethylbilane => H2O + Uroporphyrinogen III  (cytosol)
   Genes: WP_090586832.1 or WP_090588581.1

41. Uroporphyrinogen methyltransferase (UPP3MT), EC 2.1.1.107
   2 S-Adenosyl-L-methionine + Uroporphyrinogen III => 2 S-Adenosyl-L-homocysteine + Dihydrosirohydrochlorin + H+  (cytosol)
   Genes: WP_090585302.1

42. Sirohydrochlorin dehydrogenase (NAD) (SHCHD2), EC 1.3.1.76
   Dihydrosirohydrochlorin + NAD+ => H+ + NADH + Sirohydrochlorin  (cytosol)
   Genes: WP_090585302.1

43. Sirohydrochlorin ferrochelatase (SHCHF), EC 4.99.1.4
   Fe2+ + Sirohydrochlorin => 3 H+ + Siroheme  (cytosol)
   Genes: WP_090585302.1

44. SHCHD3
   Dihydrosirohydrochlorin + NAD+ => H+ + NADH + Sirohydrochlorin 2  (cytosol)
   Genes: WP_090585302.1

45. Uroporphyrinogen decarboxylase (uroporphyrinogen III) (UPPDC1), EC 4.1.1.37
   4 H+ + Uroporphyrinogen III => 4 CO2 + Coproporphyrinogen III  (cytosol)
   Genes: WP_090584781.1

46. Coproporphyrinogen oxidase (O2 required) (CPPPGO), EC 1.3.3.3
   Coproporphyrinogen III + 2 H+ + O2 => 2 CO2 + 2 H2O + Protoporphyrinogen IX  (cytosol)
   Genes: WP_090592622.1

47. Protoporphyrinogen oxidase (aerobic) (PPPGO), EC 1.3.3.4
   1.5 O2 + Protoporphyrinogen IX => 3 H2O + Protoporphyrin  (cytosol)
   Genes: WP_090584982.1 or WP_090586965.1

48. Ferrochelatase (FCLT), EC 4.99.1.1
   Fe2+ + Protoporphyrin => 2 H+ + Protoheme  (cytosol)
   Genes: WP_090585089.1

49. O-Phospho-4-hydroxy-L-threonine:2-oxoglutarate aminotransferase (OHPBAT), EC 2.6.1.52
   L-Glutamate + 2-Oxo-3-hydroxy-4-phosphobutanoate <=> 2-Oxoglutarate + O-Phospho-4-hydroxy-L-threonine  (cytosol)
   Genes: WP_090589084.1

50. 4-Hydroxy-L-threonine synthase (4HTHRS), EC 4.2.3.1
   H2O + O-Phospho-4-hydroxy-L-threonine => 4-Hydroxy-L-threonine + Phosphate  (cytosol)
   Genes: WP_090586792.1

51. 4-Hydroxy-L-threonine kinase (4HTHRK), EC 2.7.1
   4-Hydroxy-L-threonine + ATP => ADP + H+ + O-Phospho-4-hydroxy-L-threonine  (cytosol)

52. S-adenosylmethione:2-demthylmenaquinole methyltransferase (menaquinone 8) (AMMQLT8), EC 2.1.1.163
   2-Demethylmenaquinol 8 + S-Adenosyl-L-methionine => S-Adenosyl-L-homocysteine + H+ + Menaquinol 8  (cytosol)
   Genes: WP_090592315.1

53. Aspartate 1-decarboxylase (ASP1DC), EC 4.1.1.15
   L-Aspartate + H+ => Beta-Alanine + CO2  (cytosol)
   Genes: WP_090591617.1 or WP_090593395.1

54. Pantothenate synthase (PANTS), EC 6.3.2.1
   Beta-Alanine + ATP + (R)-Pantoate => AMP + H+ + (R)-Pantothenate + Diphosphate  (cytosol)
   Genes: WP_090593398.1

55. Pantothenate kinase (PNTK), EC 2.7.1.33
   ATP + (R)-Pantothenate => D-4'-Phosphopantothenate + ADP + H+  (cytosol)
   Genes: WP_090589239.1 or WP_090593392.1

56. Phosphopantothenate-cysteine ligase (PPNCL2), EC 6.3.2.5
   D-4'-Phosphopantothenate + CTP + L-Cysteine => N-((R)-4-Phosphopantothenoyl)-L-cysteine + CMP + H+ + Diphosphate  (cytosol)
   Genes: WP_090584616.1

57. Phosphopantothenoylcysteine decarboxylase (PPCDC), EC 4.1.1.36
   N-((R)-4-Phosphopantothenoyl)-L-cysteine + H+ => CO2 + Pantetheine 4'-phosphate  (cytosol)
   Genes: WP_090584616.1

58. Pantetheine-phosphate adenylyltransferase (PTPATi), EC 2.7.7.3
   ATP + H+ + Pantetheine 4'-phosphate => Dephospho-CoA + Diphosphate  (cytosol)
   Genes: WP_090585415.1

59. Dephospho-CoA kinase (DPCOAK), EC 2.7.1.24
   ATP + Dephospho-CoA => ADP + CoA + H+  (cytosol)
   Genes: WP_090585800.1

60. L-aspartate oxidase (ASPO5), EC 1.5.99
   L-Aspartate + Fumarate => H+ + Iminoaspartate + Succinate  (cytosol)
   Genes: WP_090585984.1

61. Quinolinate synthase (QULNS), EC 2.5.1.72
   Dihydroxyacetone phosphate + Iminoaspartate => 2 H2O + Phosphate + Quinolinate  (cytosol)
   Genes: WP_090585980.1

62. Nicotinate-nucleotide diphosphorylase (carboxylating) (NNDPR), EC 2.4.2.19
   2 H+ + 5-Phospho-alpha-D-ribose 1-diphosphate + Quinolinate => CO2 + Nicotinate D-ribonucleotide + Diphosphate  (cytosol)
   Genes: WP_090586025.1

63. Biotin synthase (ala-L producing) (BTS2)
   L-Cysteine + Dethiobiotin => L-Alanine + Biotin + 2 H+  (cytosol)
   Genes: WP_090585952.1

64. Biotin synthase (BTS3r), EC 2.8.1.6
   Dethiobiotin + 2 Sulfur <=> Biotin + Hydrogen sulfide  (cytosol)
   Genes: WP_090585952.1

65. Cobinamide adenyltransferase (CBIAT), EC 2.5.1.17
   ATP + Cobinamide + H+ <=> Adenosyl cobinamide + Inorganic triphosphate  (cytosol)
   Genes: WP_090585306.1

66. Cob(I)alamin adenosyltransferase (CBLAT), EC 2.5.1.17
   ATP + Cob(I)alamin + H+ <=> Adenosylcobalamin + Inorganic triphosphate  (cytosol)
   Genes: WP_090585306.1

67. Cobinamide adenyltransferase (CBIAT_DELETE)
   ATP + Cobinamide + H2O => Adenosyl cobinamide + Phosphate + Diphosphate  (cytosol)

68. Cob(I)alamin adenosyltransferase (CBLAT_DELETE), EC 2.5.1.17
   ATP + Cob(I)alamin + H2O => Adenosylcobalamin + Phosphate + Diphosphate  (cytosol)

69. 3,4-Dihydroxy-2-butanone-4-phosphate synthase (DB4PS), EC 4.1.99.12
   D-Ribulose 5-phosphate => 3,4-dihydroxy-2-butanone 4-phosphate + Formate + H+  (cytosol)

70. Riboflavin synthase (RBFSa), EC 2.5.1.78
   4-(1-D-Ribitylamino)-5-aminouracil + 3,4-dihydroxy-2-butanone 4-phosphate => 6,7-Dimethyl-8-(1-D-ribityl)lumazine + 2 H2O + Phosphate  (cytosol)
   Genes: WP_090585178.1 and WP_090585217.1

71. Riboflavin synthase (RBFSb), EC 2.5.1.9
   2 6,7-Dimethyl-8-(1-D-ribityl)lumazine => 4-(1-D-Ribitylamino)-5-aminouracil + Riboflavin  (cytosol)
   Genes: WP_090585178.1 and WP_090585217.1

72. Riboflavin kinase (RBFK), EC 2.7.1.26
   ATP + Riboflavin => ADP + FMN + H+  (cytosol)
   Genes: WP_090585243.1 or WP_090587950.1

73. FMN adenylyltransferase (FMNAT), EC 2.7.7.2
   ATP + FMN + H+ => FAD + Diphosphate  (cytosol)
   Genes: WP_090585243.1

74. FMN reductase (FMNRx), EC 1.5.1.42
   FMN + H+ + NADH => Reduced FMN + NAD+  (cytosol)
   Genes: WP_090585425.1 or WP_090589309.1

75. FMN reductase (FMNRx2), EC 1.5.1.39
   FMN + H+ + NADPH => Reduced FMN + NADP+  (cytosol)
   Genes: WP_090585425.1

76. Erythrose 4-phosphate dehydrogenase (E4PD), EC 1.2.1.72
   D-Erythrose 4-phosphate + H2O + NAD+ <=> 4-Phospho-D-erythronate + 2 H+ + NADH  (cytosol)

77. Erythronate 4-phosphate (4per) dehydrogenase (PERD), EC 1.1.1.290
   4-Phospho-D-erythronate + NAD+ <=> H+ + NADH + 2-Oxo-3-hydroxy-4-phosphobutanoate  (cytosol)

78. GDP diphosphokinase (GDPDPK), EC 2.7.6.5
   ATP + GDP => AMP + H+ + Guanosine 3',5'-bis(diphosphate)  (cytosol)

79. Guanosine-3',5'-bis(diphosphate) 3'-diphosphatase (PPGPPDP), EC 3.1.7.2
   H2O + Guanosine 3',5'-bis(diphosphate) => GDP + Diphosphate  (cytosol)
   Genes: WP_090589192.1

80. Glutathione oxidoreductase (GTHOr), EC 1.8.1.7
   Oxidized glutathione + H+ + NADPH <=> 2 Reduced glutathione + NADP+  (cytosol)

81. Formaldehyde glutathione ligase (spontaneous) (FALGTHLs), EC 4.4.1.22
   Formaldehyde + Reduced glutathione <=> Hydroxymethylglutathione  (cytosol)
   Genes: none (spontaneous)

82. Formaldehyde dehydrogenase (FALDH2), EC 1.1.1, 1.1.1.284
   Hydroxymethylglutathione + NAD+ <=> S-Formylglutathione + H+ + NADH  (cytosol)
   Genes: WP_012394825.1

83. S-Formylglutathione hydralase (SFGTHi), EC 3.1.2.12
   S-Formylglutathione + H2O => Formate + Reduced glutathione + H+  (cytosol)
   Genes: WP_090589211.1

84. GTP cyclohydrolase I (GTPCI), EC 3.5.4.16
   GTP + H2O => 2-Amino-4-hydroxy-6-(erythro-1,2,3-trihydroxypropyl)dihydropteridine triphosphate + Formate + H+  (cytosol)
   Genes: WP_090589598.1

85. Dihydroneopterin triphosphate pyrophosphatase (DNTPPA), EC 3.6.1.67
   2-Amino-4-hydroxy-6-(erythro-1,2,3-trihydroxypropyl)dihydropteridine triphosphate + H2O => Dihydroneopterin monophosphate + H+ + Diphosphate  (cytosol)
   Genes: WP_090587755.1 or WP_090590776.1

86. Dihydroneopterin monophosphate dephosphorylase (DNMPPA), EC 3.6.1.-
   Dihydroneopterin monophosphate + H2O => Dihydroneopterin + Phosphate  (cytosol)
   Genes: WP_090587755.1 or WP_090590776.1 or WP_090592729.1

87. Dihydroneopterin aldolase reversible (DHNPA2r), EC 4.1.2.25
   Dihydroneopterin <=> 6-hydroxymethyl dihydropterin + Glycolaldehyde  (cytosol)
   Genes: WP_090589605.1

88. 6-hydroxymethyl-dihydropterin pyrophosphokinase (HPPK2), EC 2.7.6.3
   6-hydroxymethyl dihydropterin + ATP => 6-hydroxymethyl-dihydropterin pyrophosphate + AMP + H+  (cytosol)

89. GTP cyclohydrolase II (25drapp) (GTPCII2), EC 3.5.4.25
   GTP + 3 H2O => 2,5-Diamino-6-(ribosylamino)-4-(3H)-pyrimidinone 5'-phosphate + Formate + 2 H+ + Diphosphate  (cytosol)

90. Diaminohydroxyphosphoribosylaminopryrimidine deaminase (25drapp) (DHPPDA2), EC 3.5.4.26
   2,5-Diamino-6-(ribosylamino)-4-(3H)-pyrimidinone 5'-phosphate + H+ + H2O => 5-Amino-6-(5'-phosphoribosylamino)uracil + Ammonium  (cytosol)
   Genes: WP_090585220.1

91. 5-amino-6-(5-phosphoribosylamino)uracil reductase (APRAUR), EC 1.1.1.193
   5-Amino-6-(5'-phosphoribosylamino)uracil + H+ + NADPH => 5-Amino-6-(5'-phosphoribitylamino)uracil + NADP+  (cytosol)
   Genes: WP_090584767.1 or WP_090588200.1

92. Pyrimidine phosphatase (PMDPHT), EC 3.1.3.-
   5-Amino-6-(5'-phosphoribitylamino)uracil + H2O => 4-(1-D-Ribitylamino)-5-aminouracil + Phosphate  (cytosol)

93. GTP diphosphokinase (GTPDPK), EC 2.7.6.5
   ATP + GTP => AMP + Guanosine 3'-diphosphate 5'-triphosphate + H+  (cytosol)
   Genes: WP_090584703.1

94. Guanosine 3'-diphosphate 5'-triphosphate 3'-diphosphatase (GDPTPDP), EC 3.1.7.2
   Guanosine 3'-diphosphate 5'-triphosphate + H2O => GTP + Diphosphate  (cytosol)
   Genes: WP_090589192.1

95. Hydroxymethylpyrimidine kinase (ATP) (HMPK1), EC 2.7.1.49
   4-Amino-5-hydroxymethyl-2-methylpyrimidine + ATP => 4-Amino-2-methyl-5-phosphomethylpyrimidine + ADP + H+  (cytosol)
   Genes: WP_090588679.1

96. Phosphomethylpyrimidine kinase (PMPK), EC 2.7.4.7
   4-Amino-2-methyl-5-phosphomethylpyrimidine + ATP => 2-Methyl-4-amino-5-hydroxymethylpyrimidine diphosphate + ADP  (cytosol)
   Genes: WP_090588679.1

97. Isochorismate synthase (ICHORS), EC 5.4.4.2
   Chorismate <=> Isochorismate  (cytosol)
   Genes: WP_090590784.1

98. Isochorismatase (ICHORT), EC 3.3.2.1
   H2O + Isochorismate => 2,3-Dihydro-2,3-dihydroxybenzoate + Pyruvate  (cytosol)

99. 2,3-dihydro-2,3-dihydroxybenzoate dehydrogenase (DHBD), EC 1.3.1.28
   2,3-Dihydro-2,3-dihydroxybenzoate + NAD+ <=> 2,3-Dihydroxybenzoate + H+ + NADH  (cytosol)
   Genes: WP_090588512.1

100. 2,3-dihydroxybenzoate adenylate synthase (DHBS), EC 2.7.7.58
   2,3-Dihydroxybenzoate + ATP + H+ => (2,3-Dihydroxybenzoyl)adenylate + Diphosphate  (cytosol)

101. Enterochelin synthase (ENTCS)
   3 (2,3-Dihydroxybenzoyl)adenylate + 3 L-seryl-AMP => 6 AMP + Enterochelin + 9 H+  (cytosol)
   Genes: WP_090585250.1 or WP_090590783.1

102. 3-methyl-2-oxobutanoate hydroxymethyltransferase (MOHMT), EC 2.1.2.11
   3-Methyl-2-oxobutanoate + H2O + 5,10-Methylenetetrahydrofolate => 2-Dehydropantoate + 5,6,7,8-Tetrahydrofolate  (cytosol)
   Genes: WP_090592345.1

103. 2-dehydropantoate 2-reductase (DPR), EC 1.1.1.169
   2-Dehydropantoate + H+ + NADPH => NADP+ + (R)-Pantoate  (cytosol)

104. NAD diphosphatase (NADDP), EC 3.6.1.9
   H2O + NAD+ => AMP + 2 H+ + NMN  (cytosol)
   Genes: WP_090590726.1 or WP_090591128.1

105. NMN nucleosidase (NMNN), EC 3.2.2.14
   H2O + NMN => H+ + Nicotinamide + Alpha-D-Ribose 5-phosphate  (cytosol)

106. Nicotinamidase (NNAM), EC 3.5.1.19
   H2O + Nicotinamide => Nicotinate + Ammonium  (cytosol)
   Genes: WP_090589935.1

107. Nicotinic acid mononucleotide pyrophosphorylase (NAMNPP), EC 6.3.4.21
   ATP + H2O + Nicotinate + 5-Phospho-alpha-D-ribose 1-diphosphate => ADP + Nicotinate D-ribonucleotide + Phosphate + Diphosphate  (cytosol)
   Genes: WP_090585568.1

108. NAD kinase (NADK), EC 2.7.1.23
   ATP + NAD+ => ADP + H+ + NADP+  (cytosol)
   Genes: WP_090592083.1

109. Ribosylnicotinamide kinase (RNMK), EC 2.7.1.22
   ATP + N Ribosylnicotinamide C11H15N2O5 => ADP + H+ + NMN  (cytosol)
   Genes: WP_090584605.1

110. (L-seryl)adenylate synthase (SERASr)
   ATP + H+ + L-Serine <=> Diphosphate + L-seryl-AMP  (cytosol)
   Genes: WP_090589567.1